Pathway: Carbon fixation in photosynthetic organisms - Corynebacterium auris
KEGG pathway caui00710
Organism: Corynebacterium auris (Prokaryotes > Bacteria > Actinomycetota > Corynebacterium)
Projected from a reference pathway through KEGG orthologs, so not all of it need apply to this organism.
Only part of this genome's gene assignments is listed here.
Class: Metabolism > Energy metabolism

## Reductive pentose phosphate cycle (Calvin cycle) (module M00165, partly present)
Step 1: CO2 + D-Ribulose 1,5-bisphosphate => 3-Phospho-D-glycerate. Reaction R00024.
Step 2: 3-Phospho-D-glycerate => 3-Phospho-D-glyceroyl phosphate. ATP + 3-Phospho-D-glycerate <=> ADP + 3-Phospho-D-glyceroyl phosphate (R01512, EC 2.7.2.3). Catalysed by phosphoglycerate kinase: pgk (CAURIS_06075).
Step 3: 3-Phospho-D-glyceroyl phosphate => D-Glyceraldehyde 3-phosphate. D-Glyceraldehyde 3-phosphate + Orthophosphate + NAD+ <=> 3-Phospho-D-glyceroyl phosphate + NADH + H+ (R01061, EC 1.2.1.12). Catalysed by glyceraldehyde 3-phosphate dehydrogenase (phosphorylating): gap1 (CAURIS_03745), gap2 (CAURIS_06080).
Step 4: D-Glyceraldehyde 3-phosphate <=> Glycerone phosphate (R01015, EC 5.3.1.1). Catalysed by triosephosphate isomerase (TIM): tpiA (CAURIS_06070).
Step 5: D-Glyceraldehyde 3-phosphate + Glycerone phosphate => D-Fructose 1,6-bisphosphate. D-Fructose 1,6-bisphosphate <=> Glycerone phosphate + D-Glyceraldehyde 3-phosphate (R01068, EC 4.1.2.13). Catalysed by fructose-bisphosphate aldolase, class II: fba (CAURIS_09990).
Step 6: D-Fructose 1,6-bisphosphate => D-Fructose 6-phosphate. D-Fructose 1,6-bisphosphate + H2O <=> D-Fructose 6-phosphate + Orthophosphate (R00762, EC 3.1.3.11). Catalysed by fructose-1,6-bisphosphatase II: glpX (CAURIS_04035).
Step 7: D-Fructose 6-phosphate + D-Glyceraldehyde 3-phosphate <=> D-Erythrose 4-phosphate + D-Xylulose 5-phosphate (R01067, EC 2.2.1.1). Catalysed by transketolase: tkt (CAURIS_05965).
Step 8: D-Erythrose 4-phosphate + Glycerone phosphate => Sedoheptulose 1,7-bisphosphate. Sedoheptulose 1,7-bisphosphate <=> Glycerone phosphate + D-Erythrose 4-phosphate (R01829, EC 4.1.2.13). Catalysed by fructose-bisphosphate aldolase, class II: fba.
Step 9: From the product of step 7: D-Erythrose 4-phosphate + D-Fructose 6-phosphate => Sedoheptulose 7-phosphate + D-Glyceraldehyde 3-phosphate. Sedoheptulose 7-phosphate + D-Glyceraldehyde 3-phosphate <=> D-Erythrose 4-phosphate + D-Fructose 6-phosphate (R08575, EC 2.2.1.2). Catalysed by transaldolase: tal (CAURIS_05970).
Step 10: From the product of step 8: Sedoheptulose 1,7-bisphosphate => Sedoheptulose 7-phosphate. Reaction R01845.
Step 11: Sedoheptulose 7-phosphate + D-Glyceraldehyde 3-phosphate <=> D-Ribose 5-phosphate + D-Xylulose 5-phosphate (R01641, EC 2.2.1.1). Catalysed by transketolase: tkt.
Step 12: D-Ribose 5-phosphate <=> D-Ribulose 5-phosphate (R01056, EC 5.3.1.6). Catalysed by ribose 5-phosphate isomerase B: rpiB (CAURIS_08730).
Step 13: From the product of step 11: D-Xylulose 5-phosphate => D-Ribulose 5-phosphate. D-Ribulose 5-phosphate <=> D-Xylulose 5-phosphate (R01529, EC 5.1.3.1). Catalysed by ribulose-phosphate 3-epimerase: rpe (CAURIS_06130).
Step 14: D-Ribulose 5-phosphate => D-Ribulose 1,5-bisphosphate. Reaction R01523.

## Further reactions
- Oxaloacetate => (S)-Malate. (S)-Malate + NAD+ <=> Oxaloacetate + NADH + H+ (R00342, EC 1.1.1.37). Catalysed by malate dehydrogenase: mdh (CAURIS_08605).
